GMP biosynthesis in Nocardia pseudobrasiliensis

Class: Purine metabolism. Proteins placed by automatic annotation (unreviewed entries).

Sub-pathway: GMP from XMP (L-Gln route)
Step 1 of 1: GMP synthase (glutamine-hydrolyzing) (EC 6.3.5.2). Genes: guaA (DFR76_108241, A0A370I0Y5)
  XMP + L-glutamine + ATP + H2O = GMP + L-glutamate + AMP + diphosphate + 2 H(+) [RHEA:11680]
